Organism: Amycolatopsis albispora. Proteins placed by automatic annotation (unreviewed entries).

Sub-pathway: 5-phospho-alpha-D-ribose 1-diphosphate from D-ribose 5-phosphate (route I)
Step 1 of 1: ribose-phosphate diphosphokinase (EC 2.7.6.1). Genes: prs (A4R43_24020, A0A344LAW4)
  D-ribose 5-phosphate + ATP = 5-phospho-alpha-D-ribose 1-diphosphate + AMP + H(+) [RHEA:15609]

Pathway: 5-phospho-alpha-D-ribose 1-diphosphate biosynthesis (metabolic intermediate biosynthesis) in Amycolatopsis albispora.
